A KEGG organism pathway
Organism: Vibrio diabolicus (Prokaryotes > Bacteria > other Gammaproteobacteria > Vibrio)
Derived from the reference map by orthology, which does not show that the pathway is active here.

Reactions:
- UDP-glucose <=> UDP-glucuronate. UDP-glucose + H2O + 2 NAD+ <=> UDP-glucuronate + 2 NADH + 2 H+ (R00286, EC 1.1.1.22). Catalysed by UDPglucose 6-dehydrogenase: AL552_09600.
- D-Glucose 1-phosphate => UDP-glucose. UTP + D-Glucose 1-phosphate <=> Diphosphate + UDP-glucose (R00289, EC 2.7.7.9). Catalysed by UTP--glucose-1-phosphate uridylyltransferase: galU (AL552_09605), galU (AL552_22355).
- 2,5-Dioxopentanoate => 2-Oxoglutarate. 2,5-Dioxopentanoate + NADP+ + H2O <=> 2-Oxoglutarate + NADPH + H+ (R00264, EC 1.2.1.26). Catalysed by 2,5-dioxopentanoate dehydrogenase: AL552_14850.
- 2,5-Dioxopentanoate => 2-Oxoglutarate. 2,5-Dioxopentanoate + NAD+ + H2O <=> 2-Oxoglutarate + NADH + H+ (R11768, EC 1.2.1.-). Catalysed by alpha-ketoglutaric semialdehyde dehydrogenase: AL552_00010.
- D-Ribulose 5-phosphate <=> D-Xylulose 5-phosphate (R01529, EC 5.1.3.1). Catalysed by ribulose-phosphate 3-epimerase: AL552_22550.

This pathway is Pentose and glucuronate interconversions - Vibrio diabolicus.
KEGG pathway vdb00040
Class: Metabolism > Carbohydrate metabolism
